Phenylacetate degradation in Pararhodospirillum oryzae

Class: Aromatic compound metabolism. Proteins placed by automatic annotation (unreviewed entries).

Member: phenylacetate--CoA ligase (EC 6.2.1.30). Genes: ROR02_15770 (A0A512H7L9)
  2-phenylacetate + ATP + CoA = phenylacetyl-CoA + AMP + diphosphate [RHEA:20956]
